Organism: Amphibacillus xylanus NBRC 15112. Proteins placed by automatic annotation (unreviewed entries).

Sub-pathway: (R)-pantoate from 3-methyl-2-oxobutanoate
Step 1 of 2: 3-methyl-2-oxobutanoate hydroxymethyltransferase (EC 2.1.2.11). Genes: panB (AXY_12600, K0J2M4)
  (6R)-5,10-methylene-5,6,7,8-tetrahydrofolate + 3-methyl-2-oxobutanoate + H2O = 2-dehydropantoate + (6S)-5,6,7,8-tetrahydrofolate [RHEA:11824]
Step 2 of 2: 2-dehydropantoate 2-reductase (EC 1.1.1.169). Genes: AXY_13110 (K0J7I4)
  (R)-pantoate + NADP(+) = 2-dehydropantoate + NADPH + H(+) [RHEA:16233]

Sub-pathway: beta-alanine from L-aspartate
Step 1 of 1: aspartate 1-decarboxylase (EC 4.1.1.11). Genes: panD (AXY_12620, K0IY81)
  L-aspartate + H(+) = beta-alanine + CO2 [RHEA:19497]

Sub-pathway: (R)-pantothenate from (R)-pantoate and beta-alanine
Step 1 of 1: pantoate--beta-alanine ligase (AMP-forming) (EC 6.3.2.1). Genes: panC (AXY_12610, K0J7G8)
  (R)-pantoate + beta-alanine + ATP = (R)-pantothenate + AMP + diphosphate + H(+) [RHEA:10912]

Pathway: (R)-pantothenate biosynthesis (cofactor biosynthesis) in Amphibacillus xylanus NBRC 15112.
